# Predicted complex GPBP1L1-TC2N
Organism: Homo sapiens
Complex Portal accession: CPX-13853

Components:
1. TC2N (Tandem C2 domains nuclear protein, UniProt Q8N9U0)
2. GPBP1L1 (Vasculin-like protein 1, UniProt Q9HC44)

hu.MAP: huMAP3_07534.1
Evidence: machine learning method evidence used in automatic assertion (ECO:0008004)